RNA processing > mRNA silencing > transacting siRNA pathway
Sorghum bicolor, MapMan bin assignment (PLAZA 5.0)

Identifier: 16.9.1
Parent bin: RNA processing > mRNA silencing
Child terms with annotated genes: RNA processing > mRNA silencing > transacting siRNA pathway > ssRNA polymerase (RDR6) (4); RNA processing > mRNA silencing > transacting siRNA pathway > regulatory protein (CLSY3/4) (2); RNA processing > mRNA silencing > transacting siRNA pathway > endoribonuclease (DCL4) (1)

RNA processing > mRNA silencing > transacting siRNA pathway > ssRNA polymerase (RDR6) (4):
LOC8058444, LOC8072152, LOC8075421, Sobic.010G213100

RNA processing > mRNA silencing > transacting siRNA pathway > regulatory protein (CLSY3/4) (2):
- LOC8076856 (SNF2 domain-containing protein CLASSY 4)
- LOC8083723 (SNF2 domain-containing protein CLASSY 3)

RNA processing > mRNA silencing > transacting siRNA pathway > endoribonuclease (DCL4) (1):
LOC8064459
